# Carbohydrate metabolism > starch metabolism > granule initiation > initiation factor (MFP1)

Organism: Oryza sativa Kitaake
Source: MapMan bin assignment (PLAZA 5.0)

Genes assigned to this bin (2):
- OsKitaake01g057300
- OsKitaake05g056700

Identifier: 3.2.1.4
Parent bin: Carbohydrate metabolism > starch metabolism > granule initiation
